# Solute transport > primary active transport

Organism: Allium sativum
Source: MapMan bin assignment (PLAZA 5.0)

Solute transport > primary active transport > V-type ATPase complex (53):
- Asa0G01543
- Asa0G03582
- Asa0G04672
- Asa0G05292
- Asa1G02220
- Asa1G04500
- Asa2G02433
- Asa2G05163
- Asa2G05441
- Asa2G05712
- Asa2G06584
- Asa2G06704
- Asa3G01565
- Asa3G02186
- Asa3G02404
- Asa3G02834
- Asa3G04706
- Asa3G05112
- Asa4G00808
- Asa4G01490
- Asa4G02890
- Asa4G02891
- Asa4G03956
- Asa4G03979
- Asa4G05182
- Asa5G00740
- Asa5G00909
- Asa5G01794
- Asa5G02418
- Asa5G02574
- Asa5G03388
- Asa5G03447
- Asa6G01841
- Asa6G05108
- Asa6G05428
- Asa6G05548
- Asa6G05914
- Asa7G00710
- Asa7G01254
- Asa7G01588
- Asa7G02049
- Asa7G03084
- Asa7G03937
- Asa7G04284
- Asa7G05474
- Asa7G05479
- Asa8G00021
- Asa8G01978
- Asa8G02892
- Asa8G02923
- Asa8G03504
- Asa8G06142
- Asa8G06155

Solute transport > primary active transport > P-type ATPase superfamily (89):
- Asa0G01127
- Asa0G04146
- Asa0G05757
- Asa1G00700
- Asa1G01721
- Asa1G02449
- Asa1G03454
- Asa1G03533
- Asa1G03559
- Asa1G04048
- Asa2G02102
- Asa2G04078
- Asa2G04079
- Asa2G04386
- Asa2G06394
- Asa2G06578
- Asa2G06634
- Asa2G07119
- Asa2G07148
- Asa3G00410
- Asa3G00411
- Asa3G00568
- Asa3G00569
- Asa3G01079
- Asa3G01081
- Asa3G01082
- Asa3G02331
- Asa3G02370
- Asa3G04472
- Asa3G04592
- Asa4G00177
- Asa4G00187
- Asa4G00584
- Asa4G00804
- Asa4G02444
- Asa4G02545
- Asa4G02546
- Asa4G03245
- Asa4G03546
- Asa4G03604
- Asa4G03826
- Asa4G05160
- Asa4G05163
- Asa4G05164
- Asa4G05180
- Asa4G06215
- Asa4G06217
- Asa5G01769
- Asa5G02050
- Asa5G02051
- Asa5G02514
- Asa5G02522
- Asa5G03335
- Asa5G03336
- Asa5G04127
- Asa5G04318
- Asa5G04758
- Asa5G04764
- Asa5G05233
- Asa5G05234
- Asa6G00175
- Asa6G00176
- Asa6G00180
- Asa6G00181
- Asa6G00848
- Asa6G01536
- Asa6G01865
- Asa6G03256
- Asa6G04592
- Asa6G04593
- Asa6G04967
- Asa6G05707
- Asa6G05708
- Asa6G06934
- Asa7G00561
- Asa7G00966
- Asa7G02392
- Asa7G02440
- Asa7G03348
- Asa7G04050
- Asa7G05026
- Asa7G06073
- Asa7G06074
- Asa7G06396
- Asa7G06397
- Asa8G01994
- Asa8G03361
- Asa8G04793
- Asa8G05581

Solute transport > primary active transport > ABC superfamily (107):
Asa0G00179, Asa0G00736, Asa0G00868, Asa0G00966, Asa0G03062, Asa0G04917, Asa0G05181, Asa1G00515, Asa1G01981, Asa1G01982, Asa1G02233, Asa1G02832, Asa1G03220, Asa1G03221, Asa1G03315, Asa1G04101, Asa2G00373, Asa2G00734, Asa2G00746, Asa2G01001, Asa2G01852, Asa2G01853, Asa2G02698, Asa2G03743, Asa2G04187,
Asa2G04406, Asa2G04407, Asa2G05506, Asa2G05686, Asa2G06308, Asa2G06353, Asa2G07027, Asa3G00129, Asa3G02006, Asa3G02008, Asa3G02725, Asa3G02958, Asa3G03189, Asa3G03307, Asa3G04644, Asa3G04774, Asa4G00407, Asa4G00446, Asa4G01936, Asa4G02672, Asa4G02701, Asa4G02836, Asa4G03057, Asa4G03059, Asa4G03885,
Asa4G04258, Asa4G05747, Asa4G05748, Asa4G06201, Asa4G06559, Asa5G00162, Asa5G01871, Asa5G01873, Asa5G01874, Asa5G01875, Asa5G01878, Asa5G03062, Asa5G03090, Asa5G03512, Asa5G03619, Asa5G03620, Asa5G04056, Asa5G04332, Asa5G04605, Asa5G05640, Asa5G05734, Asa6G00361, Asa6G00789, Asa6G00790, Asa6G01538,
Asa6G01604, Asa6G01797, Asa6G01801, Asa6G01802, Asa6G01806, Asa6G02286, Asa6G02390, Asa6G02391, Asa6G03148, Asa6G03886, Asa6G04090, Asa6G05234, Asa6G05235, Asa6G05236, Asa6G05384, Asa6G05496, Asa6G05521, Asa7G01378, Asa7G01711, Asa7G02363, Asa7G04321, Asa7G04369, Asa7G04370, Asa7G06792, Asa8G00744,
Asa8G00872, Asa8G02754, Asa8G02926, Asa8G03592, Asa8G03714, Asa8G04380, Asa8G06047

Solute transport > primary active transport > VHP PPase family (4):
- Asa2G06588
- Asa6G05455
- Asa8G03928
- Asa8G06140

Identifier: 24.1
Parent bin: Solute transport
Child terms with annotated genes: Solute transport > primary active transport > V-type ATPase complex (53); Solute transport > primary active transport > P-type ATPase superfamily (89); Solute transport > primary active transport > ABC superfamily (107); Solute transport > primary active transport > VHP PPase family (4)
